Dehydrogenase/reductase SDR family member 4 (dhrs-4, UniProt G5EGA6)

Organism: Caenorhabditis elegans
EC: 1.1.1.184

Function
Catalyzes the reduction of isatin, 4-oxonon-2-enal, 9,10-phenanthrenequinone, menadione, 2,3-hexaenadione, 3,4-hexanedione and 2,3-heptanedione.

Reactions catalysed
11-cis-Retinaldehyde + NADP => Retinal + NADPH
9-cis-Retinol + NADP <=> 9-cis-Retinal + NADPH